L-phenylalanine biosynthesis in Paraburkholderia acidiphila

Class: Amino-acid biosynthesis. Proteins placed by automatic annotation (unreviewed entries).

Sub-pathway: phenylpyruvate from prephenate
Step 1 of 1: prephenate dehydratase (EC 4.2.1.51); chorismate mutase (EC 5.4.99.5). Genes: pheA (FAZ97_10265, A0A7Z2J9T3)
  prephenate + H(+) = 3-phenylpyruvate + CO2 + H2O [RHEA:21648]
  chorismate = prephenate [RHEA:13897]
